MapMan bin: Protein modification > lipidation > glycophosphatidylinositol (GPI) anchor addition > GPI pre-assembly > GPI N-acetylglucosamine transferase complex
Species: Oryza alta
Database: MapMan bin assignment (PLAZA 5.0)
Identifier: 18.3.4.1.1
Parent bin: Protein modification > lipidation > glycophosphatidylinositol (GPI) anchor addition > GPI pre-assembly
Child terms with annotated genes: Protein modification > lipidation > glycophosphatidylinositol (GPI) anchor addition > GPI pre-assembly > GPI N-acetylglucosamine transferase complex > component PIG-A (2); Protein modification > lipidation > glycophosphatidylinositol (GPI) anchor addition > GPI pre-assembly > GPI N-acetylglucosamine transferase complex > component PIG-C (2); Protein modification > lipidation > glycophosphatidylinositol (GPI) anchor addition > GPI pre-assembly > GPI N-acetylglucosamine transferase complex > component PIG-H (3); Protein modification > lipidation > glycophosphatidylinositol (GPI) anchor addition > GPI pre-assembly > GPI N-acetylglucosamine transferase complex > component PIG-P (1); Protein modification > lipidation > glycophosphatidylinositol (GPI) anchor addition > GPI pre-assembly > GPI N-acetylglucosamine transferase complex > component PIG-Q (2)

Protein modification > lipidation > glycophosphatidylinositol (GPI) anchor addition > GPI pre-assembly > GPI N-acetylglucosamine transferase complex > component PIG-A (2):
GWHGAZTO042941, GWHGAZTO090610

Protein modification > lipidation > glycophosphatidylinositol (GPI) anchor addition > GPI pre-assembly > GPI N-acetylglucosamine transferase complex > component PIG-C (2):
- GWHGAZTO019561
- GWHGAZTO071236

Protein modification > lipidation > glycophosphatidylinositol (GPI) anchor addition > GPI pre-assembly > GPI N-acetylglucosamine transferase complex > component PIG-H (3):
GWHGAZTO032914, GWHGAZTO041078, GWHGAZTO081965

Protein modification > lipidation > glycophosphatidylinositol (GPI) anchor addition > GPI pre-assembly > GPI N-acetylglucosamine transferase complex > component PIG-P (1):
- GWHGAZTO075635

Protein modification > lipidation > glycophosphatidylinositol (GPI) anchor addition > GPI pre-assembly > GPI N-acetylglucosamine transferase complex > component PIG-Q (2):
GWHGAZTO082785, GWHGAZTO033810
